Pathway: Nitrogen metabolism - Hydrogenimonas cancrithermarum
KEGG pathway hcj00910
Organism: Hydrogenimonas cancrithermarum (Prokaryotes > Bacteria > Campylobacterota > Hydrogenimonas)
Derived from the reference map by orthology, which does not show that the pathway is active here.
Class: Metabolism > Energy metabolism

Denitrification, nitrate => nitrogen (module M00529, complete in this genome)
(1) Nitrate <=> Nitrite. Nitrite + Acceptor + H2O <=> Nitrate + Reduced acceptor (R00798, EC 1.7.99.-). Catalysed by nitrate reductase (cytochrome): napA (HCR_19470); nitrate reductase (cytochrome), electron transfer subunit: napB (HCR_19440).
  Alternative to step 1: Nitrate => Nitrite. 2 Ferrocytochrome + Nitrate <=> 2 Ferricytochrome + Nitrite + H2O (R03071, EC 1.9.6.1). Catalysed by nitrate reductase (cytochrome): napA.
(2) Nitrite => Nitric oxide. Nitric oxide + H2O + Ferricytochrome c <=> Nitrite + Ferrocytochrome c + H+ (R00783, EC 1.7.2.1). Catalysed by nitrite reductase (NO-forming) / hydroxylamine reductase: HCR_19550. Alternatively: Nitric oxide + H2O + Oxidized azurin <=> Nitrite + Reduced azurin + H+ (R00785, EC 1.7.2.1). Catalysed by nitrite reductase (NO-forming) / hydroxylamine reductase: HCR_19550.
(3) Nitric oxide => Nitrous oxide. 2 Nitric oxide + 2 Ferrocytochrome c + 2 H+ <=> Nitrous oxide + 2 Ferricytochrome c + H2O (R00294, EC 1.7.2.5). Catalysed by nitric oxide reductase subunit C: HCR_19520; nitric oxide reductase subunit B: norB (HCR_19530).
(4) Nitrous oxide => Nitrogen. Nitrogen + 2 Ferricytochrome c + H2O <=> Nitrous oxide + 2 Ferrocytochrome c + 2 H+ (R02804, EC 1.7.2.4). Catalysed by nitrous-oxide reductase: HCR_07500, HCR_07530.

Further reactions
  Nitrite => Ammonia. Ammonia + 2 H2O + 6 Oxidized ferredoxin <=> Nitrite + 6 Reduced ferredoxin + 6 H+ (R00790, EC 1.7.7.1). Catalysed by ferredoxin-nitrite reductase: HCR_06180, nirA (HCR_15600), HCR_19810.
  Ammonia => L-Glutamine. ATP + L-Glutamate + Ammonia <=> ADP + Orthophosphate + L-Glutamine (R00253, EC 6.3.1.2). Catalysed by glutamine synthetase: glnA (HCR_16510).
  L-Glutamate <=> Ammonia. L-Glutamate + NAD+ + H2O <=> 2-Oxoglutarate + Ammonia + NADH + H+ (R00243, EC 1.4.1.2). Catalysed by glutamate dehydrogenase: HCR_11460, HCR_12630.
  L-Glutamate <=> Ammonia. L-Glutamate + NADP+ + H2O <=> 2-Oxoglutarate + Ammonia + NADPH + H+ (R00248, EC 1.4.1.13). Catalysed by glutamate synthase (NADPH) large chain: gltB (HCR_06370); glutamate synthase (NADPH) small chain: gltD (HCR_06360).
  L-Glutamine => L-Glutamate. 2 L-Glutamate + NADP+ <=> L-Glutamine + 2-Oxoglutarate + NADPH + H+ (R00114, EC 1.4.1.13). Catalysed by glutamate synthase (NADPH) large chain: gltB; glutamate synthase (NADPH) small chain: gltD.
  CO2 => HCO3-. HCO3- + H+ <=> CO2 + H2O (R10092, EC 4.2.1.1). Catalysed by carbonic anhydrase: cynT (HCR_08250); carbonic anhydrase: HCR_04720.
  Hydroxylamine => Ammonia. Ammonia + NAD+ + H2O <=> Hydroxylamine + NADH + H+ (R00143, EC 1.7.99.1). Catalysed by nitrite reductase (NO-forming) / hydroxylamine reductase: HCR_19550.
  2-Nitropropane => Nitrite. Ethylnitronate + Oxygen + Reduced FMN <=> Acetaldehyde + Nitrite + FMN + H2O (R00025, EC 1.13.12.16). Catalysed by nitronate monooxygenase: HCR_22120.
  Nitrile => Ammonia. Nitrile + 2 H2O <=> Carboxylate + Ammonia (R00540, EC 3.5.5.1). Catalysed by nitrilase: HCR_21080.

Other genes on the map
  nasA (HCR_19820): nitrate transporter [K02575]

Modules complete in this genome
  Denitrification, nitrate => nitrogen (M00529)
